A KEGG organism pathway
Organism: Thermoflavifilum sp. (Prokaryotes > Bacteria > Bacteroidota > Thermoflavifilum)
Genes are placed on KEGG's reference pathway by orthology. The organism may not use every step.

Reaction sequence 1:
1) IMP => Xanthosine 5'-phosphate. IMP + NAD+ + H2O <=> Xanthosine 5'-phosphate + NADH + H+ (R01130, EC 1.1.1.205). Catalysed by IMP dehydrogenase: guaB (IMW88_07335).
2) Xanthosine 5'-phosphate => GMP. ATP + Xanthosine 5'-phosphate + Ammonia <=> AMP + Diphosphate + GMP (R01230, EC 6.3.5.2). Catalysed by GMP synthase (glutamine-hydrolysing): guaA (IMW88_07965). Alternatively: ATP + Xanthosine 5'-phosphate + L-Glutamine + H2O <=> AMP + Diphosphate + GMP + L-Glutamate (R01231, EC 6.3.5.2). Catalysed by GMP synthase (glutamine-hydrolysing): guaA.
3) GMP <=> GDP. ATP + GMP <=> ADP + GDP (R00332, EC 2.7.4.8). Catalysed by guanylate kinase: gmk (IMW88_04250).
4) GDP <=> GTP. ATP + GDP <=> ADP + GTP (R00330, EC 2.7.4.6). Catalysed by nucleoside-diphosphate kinase: IMW88_08990.

Reaction sequence 2:
1) IMP => N6-(1,2-Dicarboxyethyl)-AMP. GTP + IMP + L-Aspartate <=> GDP + Orthophosphate + N6-(1,2-Dicarboxyethyl)-AMP (R01135, EC 6.3.4.4). Catalysed by adenylosuccinate synthase: IMW88_07285.
2) N6-(1,2-Dicarboxyethyl)-AMP => AMP. N6-(1,2-Dicarboxyethyl)-AMP <=> Fumarate + AMP (R01083, EC 4.3.2.2). Catalysed by adenylosuccinate lyase: purB (IMW88_08595).
3) AMP <=> ADP. ATP + AMP <=> 2 ADP (R00127, EC 2.7.4.3). Catalysed by adenylate kinase: IMW88_04685.
4) ADP <=> ATP. ATP + NDP <=> ADP + Nucleoside triphosphate (R00331, EC 2.7.4.6). Catalysed by nucleoside-diphosphate kinase: IMW88_08990.

Reaction sequence 3 (genes listed for only part of it):
1) 5-Phospho-alpha-D-ribose 1-diphosphate + L-Glutamine => 5-Phosphoribosylamine. Reaction R01072. No gene is listed for this step.
2) 5-Phosphoribosylamine => 5'-Phosphoribosylglycinamide. ATP + 5-Phosphoribosylamine + Glycine <=> ADP + Orthophosphate + 5'-Phosphoribosylglycinamide (R04144, EC 6.3.4.13). Catalysed by phosphoribosylamine---glycine ligase: purD (IMW88_06725).
3) 5'-Phosphoribosylglycinamide => 5'-Phosphoribosyl-N-formylglycinamide. 10-Formyltetrahydrofolate + 5'-Phosphoribosylglycinamide <=> Tetrahydrofolate + 5'-Phosphoribosyl-N-formylglycinamide (R04325, EC 2.1.2.2). Catalysed by phosphoribosylglycinamide formyltransferase 1: IMW88_03490.
4) 5'-Phosphoribosyl-N-formylglycinamide => 2-(Formamido)-N1-(5'-phosphoribosyl)acetamidine. ATP + 5'-Phosphoribosyl-N-formylglycinamide + L-Glutamine + H2O <=> ADP + Orthophosphate + 2-(Formamido)-N1-(5'-phosphoribosyl)acetamidine + L-Glutamate (R04463, EC 6.3.5.3). Catalysed by phosphoribosylformylglycinamidine synthase subunit PurS: purS (IMW88_01015); phosphoribosylformylglycinamidine synthase subunit PurQ / glutaminase: purQ (IMW88_07120); phosphoribosylformylglycinamidine synthase subunit PurL: purL (IMW88_09765).
5) 2-(Formamido)-N1-(5'-phosphoribosyl)acetamidine => Aminoimidazole ribotide. ATP + 2-(Formamido)-N1-(5'-phosphoribosyl)acetamidine <=> ADP + Orthophosphate + Aminoimidazole ribotide (R04208, EC 6.3.3.1). Catalysed by phosphoribosylformylglycinamidine cyclo-ligase: IMW88_01370.
6) Aminoimidazole ribotide => 5-Carboxyamino-1-(5-phospho-D-ribosyl)imidazole. ATP + Aminoimidazole ribotide + HCO3- <=> ADP + Orthophosphate + 5-Carboxyamino-1-(5-phospho-D-ribosyl)imidazole (R07404, EC 6.3.4.18). Catalysed by 5-(carboxyamino)imidazole ribonucleotide synthase: IMW88_01900.
7) 5-Carboxyamino-1-(5-phospho-D-ribosyl)imidazole <=> 1-(5-Phospho-D-ribosyl)-5-amino-4-imidazolecarboxylate (R07405, EC 5.4.99.18). Catalysed by 5-(carboxyamino)imidazole ribonucleotide mutase: purE (IMW88_01895).
8) 1-(5-Phospho-D-ribosyl)-5-amino-4-imidazolecarboxylate <=> 1-(5'-Phosphoribosyl)-5-amino-4-(N-succinocarboxamide)-imidazole. ATP + 1-(5-Phospho-D-ribosyl)-5-amino-4-imidazolecarboxylate + L-Aspartate <=> ADP + Orthophosphate + 1-(5'-Phosphoribosyl)-5-amino-4-(N-succinocarboxamide)-imidazole (R04591, EC 6.3.2.6). Catalysed by phosphoribosylaminoimidazole-succinocarboxamide synthase: IMW88_08145.
9) 1-(5'-Phosphoribosyl)-5-amino-4-(N-succinocarboxamide)-imidazole <=> 1-(5'-Phosphoribosyl)-5-amino-4-imidazolecarboxamide. 1-(5'-Phosphoribosyl)-5-amino-4-(N-succinocarboxamide)-imidazole <=> Fumarate + 1-(5'-Phosphoribosyl)-5-amino-4-imidazolecarboxamide (R04559, EC 4.3.2.2). Catalysed by adenylosuccinate lyase: purB.
10) 1-(5'-Phosphoribosyl)-5-amino-4-imidazolecarboxamide => 1-(5'-Phosphoribosyl)-5-formamido-4-imidazolecarboxamide. 10-Formyltetrahydrofolate + 1-(5'-Phosphoribosyl)-5-amino-4-imidazolecarboxamide <=> Tetrahydrofolate + 1-(5'-Phosphoribosyl)-5-formamido-4-imidazolecarboxamide (R04560, EC 2.1.2.3). Catalysed by phosphoribosylaminoimidazolecarboxamide formyltransferase / IMP cyclohydrolase: purH (IMW88_04585).
11) 1-(5'-Phosphoribosyl)-5-formamido-4-imidazolecarboxamide <=> IMP. IMP + H2O <=> 1-(5'-Phosphoribosyl)-5-formamido-4-imidazolecarboxamide (R01127, EC 3.5.4.10). Catalysed by phosphoribosylaminoimidazolecarboxamide formyltransferase / IMP cyclohydrolase: purH.

Reaction sequence 4:
1) ADP => dADP. dADP + Thioredoxin disulfide + H2O <=> Thioredoxin + ADP (R02017, EC 1.17.4.1). Catalysed by ribonucleoside-diphosphate reductase alpha chain: IMW88_06360, IMW88_11600.
2) dADP <=> dATP. ATP + dADP <=> ADP + dATP (R01137, EC 2.7.4.6). Catalysed by nucleoside-diphosphate kinase: IMW88_08990.
3) New starting compound: GDP => dGDP. dGDP + Thioredoxin disulfide + H2O <=> GDP + Thioredoxin (R02019, EC 1.17.4.1). Catalysed by ribonucleoside-diphosphate reductase alpha chain: IMW88_06360, IMW88_11600.
4) dGDP <=> dGTP. ATP + dGDP <=> ADP + dGTP (R01857, EC 2.7.4.6). Catalysed by nucleoside-diphosphate kinase: IMW88_08990.
5) New starting compound: CDP => dCDP. dCDP + Thioredoxin disulfide + H2O <=> Thioredoxin + CDP (R02024, EC 1.17.4.1). Catalysed by ribonucleoside-diphosphate reductase alpha chain: IMW88_06360, IMW88_11600.
6) dCDP => dCTP. ATP + dCDP <=> ADP + dCTP (R02326, EC 2.7.4.6). Catalysed by nucleoside-diphosphate kinase: IMW88_08990.
7) New starting compound: UDP => dUDP. dUDP + Thioredoxin disulfide + H2O <=> Thioredoxin + UDP (R02018, EC 1.17.4.1). Catalysed by ribonucleoside-diphosphate reductase alpha chain: IMW88_06360, IMW88_11600.
8) dUDP => dUTP. ATP + dUDP <=> ADP + dUTP (R02331, EC 2.7.4.6). Catalysed by nucleoside-diphosphate kinase: IMW88_08990.

Reaction sequence 5 (genes listed for only part of it):
1) GMP => Guanosine. GMP + H2O <=> Guanosine + Orthophosphate (R01227, EC 3.1.3.5). Catalysed by 5'/3'-nucleotidase: surE (IMW88_06640).
2) Guanosine <=> Guanine. Guanosine + Orthophosphate <=> Guanine + alpha-D-Ribose 1-phosphate (R02147, EC 2.4.2.1). Catalysed by purine-nucleoside phosphorylase: IMW88_06375, IMW88_10400.
3) Guanine => Xanthine. Guanine + H2O <=> Xanthine + Ammonia (R01676, EC 3.5.4.3). Catalysed by guanine deaminase: IMW88_09960.
4) Xanthine => Urate. Reaction R02103 or R02107. No gene is listed for this step.

Further reactions:
* IMP => Inosine. IMP + H2O <=> Inosine + Orthophosphate (R01126, EC 3.1.3.5). Catalysed by 5'/3'-nucleotidase: surE.
* AMP => Adenosine. AMP + H2O <=> Adenosine + Orthophosphate (R00183, EC 3.1.3.5). Catalysed by 5'/3'-nucleotidase: surE.
* Inosine <=> Hypoxanthine. Inosine + Orthophosphate <=> Hypoxanthine + alpha-D-Ribose 1-phosphate (R01863, EC 2.4.2.1). Catalysed by purine-nucleoside phosphorylase: IMW88_06375, IMW88_10400.
* D-Ribose 5-phosphate => 5-Phospho-alpha-D-ribose 1-diphosphate. ATP + D-Ribose 5-phosphate <=> AMP + 5-Phospho-alpha-D-ribose 1-diphosphate (R01049, EC 2.7.6.1). Catalysed by ribose-phosphate pyrophosphokinase: IMW88_07400.
* AMP => Adenine. AMP + H2O <=> Adenine + D-Ribose 5-phosphate (R00182, EC 3.2.2.4). Catalysed by AMP nucleosidase: IMW88_01575.
* Adenine => Hypoxanthine. Adenine + H2O <=> Hypoxanthine + Ammonia (R01244, EC 3.5.4.2). Catalysed by adenine deaminase: ade (IMW88_06615).
* Hypoxanthine => IMP. IMP + Diphosphate <=> Hypoxanthine + 5-Phospho-alpha-D-ribose 1-diphosphate (R01132, EC 2.4.2.8). Catalysed by hypoxanthine phosphoribosyltransferase: hpt (IMW88_02240).
* Adenine <=> Deoxyadenosine. Deoxyadenosine + Orthophosphate <=> Adenine + 2-Deoxy-D-ribose 1-phosphate (R02557, EC 2.4.2.1). Catalysed by purine-nucleoside phosphorylase: IMW88_06375, IMW88_10400.
* Deoxyadenosine => dAMP. ATP + Deoxyadenosine <=> ADP + dAMP (R02089, EC 2.7.1.76). Catalysed by deoxyadenosine/deoxycytidine kinase: IMW88_01450.
* dAMP <=> dADP. ATP + dAMP <=> ADP + dADP (R01547, EC 2.7.4.3). Catalysed by adenylate kinase: IMW88_04685.
* dAMP <=> Deoxyadenosine. dAMP + H2O <=> Deoxyadenosine + Orthophosphate (R02088, EC 3.1.3.5). Catalysed by 5'/3'-nucleotidase: surE.
* Deoxyinosine <=> Hypoxanthine. Deoxyinosine + Orthophosphate <=> Hypoxanthine + 2-Deoxy-D-ribose 1-phosphate (R02748, EC 2.4.2.1). Catalysed by purine-nucleoside phosphorylase: IMW88_06375, IMW88_10400.
* Adenosine <=> Adenine. Adenosine + Orthophosphate <=> Adenine + alpha-D-Ribose 1-phosphate (R01561, EC 2.4.2.1). Catalysed by purine-nucleoside phosphorylase: IMW88_06375, IMW88_10400.
* Xanthine => Xanthosine 5'-phosphate. Xanthosine 5'-phosphate + Diphosphate <=> Xanthine + 5-Phospho-alpha-D-ribose 1-diphosphate (R02142, EC 2.4.2.8). Catalysed by hypoxanthine phosphoribosyltransferase: hpt.
* Xanthosine 5'-phosphate => Xanthosine. Xanthosine 5'-phosphate + H2O <=> Xanthosine + Orthophosphate (R02719, EC 3.1.3.5). Catalysed by 5'/3'-nucleotidase: surE.
* Xanthosine <=> Xanthine. Xanthosine + Orthophosphate <=> Xanthine + alpha-D-Ribose 1-phosphate (R02297, EC 2.4.2.1). Catalysed by purine-nucleoside phosphorylase: IMW88_06375, IMW88_10400.
* ATP => 3',5'-Cyclic AMP. ATP <=> 3',5'-Cyclic AMP + Diphosphate (R00089, EC 4.6.1.1). Catalysed by adenylate cyclase: IMW88_10195.
* Guanine => GMP. GMP + Diphosphate <=> Guanine + 5-Phospho-alpha-D-ribose 1-diphosphate (R01229, EC 2.4.2.8). Catalysed by hypoxanthine phosphoribosyltransferase: hpt.
* dGTP => dGMP. dGTP + H2O <=> dGMP + Diphosphate (R01855, EC 3.6.1.-). Catalysed by XTP/dITP diphosphohydrolase: rdgB (IMW88_07540).
* dGMP <=> Deoxyguanosine. dGMP + H2O <=> Deoxyguanosine + Orthophosphate (R01968, EC 3.1.3.5). Catalysed by 5'/3'-nucleotidase: surE.
* dGMP <=> dGDP. ATP + dGMP <=> ADP + dGDP (R02090, EC 2.7.4.8). Catalysed by guanylate kinase: gmk.
* N6-Succino-2-amino-2'-deoxyadenylate => dZMP. N6-Succino-2-amino-2'-deoxyadenylate <=> dZMP + Fumarate (R12851, EC 4.3.2.2). Catalysed by adenylosuccinate lyase: purB.
* dZMP => dZDP. dZMP + ATP <=> dZDP + ADP (R12852, EC 2.7.4.8). Catalysed by guanylate kinase: gmk.
* dZDP => dZTP. dZDP + ATP <=> dZTP + ADP (R12853, EC 2.7.4.6). Catalysed by nucleoside-diphosphate kinase: IMW88_08990.
* Deoxyguanosine <=> Guanine. Deoxyguanosine + Orthophosphate <=> Guanine + 2-Deoxy-D-ribose 1-phosphate (R01969, EC 2.4.2.1). Catalysed by purine-nucleoside phosphorylase: IMW88_06375, IMW88_10400.
* GTP => Guanosine 3'-diphosphate 5'-triphosphate. ATP + GTP <=> AMP + Guanosine 3'-diphosphate 5'-triphosphate (R00429, EC 2.7.6.5). Catalysed by GTP diphosphokinase / guanosine-3',5'-bis(diphosphate) 3'-diphosphatase: IMW88_07290.
* Guanosine 3'-diphosphate 5'-triphosphate <=> Guanosine 3',5'-bis(diphosphate). Guanosine 3'-diphosphate 5'-triphosphate + H2O <=> Guanosine 3',5'-bis(diphosphate) + Orthophosphate (R03409, EC 3.6.1.11, 3.6.1.40). Catalysed by exopolyphosphatase / guanosine-5'-triphosphate,3'-diphosphate pyrophosphatase: IMW88_11880.
* Guanosine 3',5'-bis(diphosphate) <=> GDP. Guanosine 3',5'-bis(diphosphate) + H2O <=> GDP + Diphosphate (R00336, EC 3.1.7.2). Catalysed by GTP diphosphokinase / guanosine-3',5'-bis(diphosphate) 3'-diphosphatase: IMW88_07290.
* GTP => 3',5'-Cyclic GMP. GTP <=> 3',5'-Cyclic GMP + Diphosphate (R00434, EC 4.6.1.1). Catalysed by adenylate cyclase: IMW88_10195.
* IDP <=> ITP. ATP + IDP <=> ADP + ITP (R00722, EC 2.7.4.6). Catalysed by nucleoside-diphosphate kinase: IMW88_08990.
* ITP => IMP. ITP + H2O <=> IMP + Diphosphate (R00720, EC 3.6.1.66). Catalysed by XTP/dITP diphosphohydrolase: rdgB.
* alpha-D-Ribose 1-phosphate <=> D-Ribose 5-phosphate (R01057, EC 5.4.2.2). Catalysed by phosphoglucomutase: IMW88_10540.
* XTP => Xanthosine 5'-phosphate. XTP + H2O <=> Xanthosine 5'-phosphate + Diphosphate (R02720, EC 3.6.1.66). Catalysed by XTP/dITP diphosphohydrolase: rdgB.
* dIDP <=> dITP. ATP + dIDP <=> ADP + dITP (R03530, EC 2.7.4.6). Catalysed by nucleoside-diphosphate kinase: IMW88_08990.
* dITP => 2'-Deoxyinosine 5'-phosphate. dITP + H2O <=> 2'-Deoxyinosine 5'-phosphate + Diphosphate (R03531, EC 3.6.1.66). Catalysed by XTP/dITP diphosphohydrolase: rdgB.
* 3'-AMP => Adenosine. 3'-AMP + H2O <=> Adenosine + Orthophosphate (R01562, EC 3.1.3.6). Catalysed by 5'/3'-nucleotidase: surE.
* Guanosine 3'-phosphate => Guanosine. Guanosine 3'-phosphate + H2O <=> Guanosine + Orthophosphate (R02148, EC 3.1.3.6). Catalysed by 5'/3'-nucleotidase: surE.
* Sulfate => Adenylyl sulfate. ATP + Sulfate <=> Diphosphate + Adenylyl sulfate (R00529, EC 2.7.7.4). Catalysed by sulfate adenylyltransferase subunit 1: IMW88_00050; sulfate adenylyltransferase subunit 2: cysD (IMW88_00045).

This pathway is Purine metabolism - Thermoflavifilum sp..
KEGG pathway theo00230
Class: Metabolism > Nucleotide metabolism

Modules complete in this genome:
* Adenine ribonucleotide biosynthesis, IMP => ADP,ATP (M00049)
* Guanine ribonucleotide biosynthesis, IMP => GDP,GTP (M00050)
* PRPP biosynthesis, ribose-5P => PRPP (M00005)
